Galactose metabolism in Ulvibacterium marinum

Class: Carbohydrate metabolism. Proteins placed by automatic annotation (unreviewed entries).

Member: UDP-glucose 4-epimerase (EC 5.1.3.2). Genes: galE (D7Z94_14110, A0A3B0C2V5)
  UDP-alpha-D-glucose = UDP-alpha-D-galactose [RHEA:22168]
